Pathway: Fatty acid biosynthesis - Robiginitalea biformata
KEGG pathway rbi00061
Organism: Robiginitalea biformata (Prokaryotes > Bacteria > Bacteroidota > Robiginitalea)
Genes are placed on KEGG's reference pathway by orthology. The organism may not use every step.
Class: Metabolism > Lipid metabolism

Fatty acid biosynthesis, elongation (module M00083, complete in this genome)
1. Acetyl-[acyl-carrier protein] + Malonyl-[acyl-carrier protein] => Acetoacetyl-[acp]. Acetyl-[acyl-carrier protein] + Malonyl-[acyl-carrier protein] <=> Acetoacetyl-[acp] + CO2 + Acyl-carrier protein (R04355, EC 2.3.1.179, 2.3.1.41). Catalysed by 3-oxoacyl-[acyl-carrier-protein] synthase I: RB2501_14734; 3-oxoacyl-[acyl-carrier-protein] synthase II: RB2501_07540.
2. Acetoacetyl-[acp] <=> (3R)-3-Hydroxybutanoyl-[acyl-carrier protein]. (3R)-3-Hydroxybutanoyl-[acyl-carrier protein] + NADP+ <=> Acetoacetyl-[acp] + NADPH + H+ (R04533, EC 1.1.1.100). Catalysed by 3-oxoacyl-[acyl-carrier protein] reductase: RB2501_15174, RB2501_09760, RB2501_13354, RB2501_14884.
3. (3R)-3-Hydroxybutanoyl-[acyl-carrier protein] <=> But-2-enoyl-[acyl-carrier protein]. (3R)-3-Hydroxybutanoyl-[acyl-carrier protein] <=> But-2-enoyl-[acyl-carrier protein] + H2O (R04428, EC 4.2.1.59). Catalysed by 3-hydroxyacyl-[acyl-carrier-protein] dehydratase: RB2501_14729; UDP-3-O-[3-hydroxymyristoyl] N-acetylglucosamine deacetylase / 3-hydroxyacyl-[acyl-carrier-protein] dehydratase: RB2501_15199.
4. But-2-enoyl-[acyl-carrier protein] <=> Butyryl-[acp]. Butyryl-[acp] + NAD+ <=> But-2-enoyl-[acyl-carrier protein] + NADH + H+ (R04429, EC 1.3.1.9). Catalysed by enoyl-[acyl-carrier protein] reductase I: RB2501_16004; enoyl-[acyl-carrier protein] reductase II: RB2501_12557. Alternatively: Butyryl-[acp] + NADP+ <=> But-2-enoyl-[acyl-carrier protein] + NADPH + H+ (R04430, EC 1.3.1.10, 1.3.1.104). Catalysed by enoyl-[acyl-carrier protein] reductase I: RB2501_16004; enoyl-[acyl-carrier protein] reductase III: RB2501_14724.
5. Butyryl-[acp] + Malonyl-[acyl-carrier protein] => 3-Oxohexanoyl-[acp]. Butyryl-[acp] + Malonyl-[acyl-carrier protein] <=> 3-Oxohexanoyl-[acp] + CO2 + Acyl-carrier protein (R04952, EC 2.3.1.179, 2.3.1.41). Catalysed by 3-oxoacyl-[acyl-carrier-protein] synthase I: RB2501_14734; 3-oxoacyl-[acyl-carrier-protein] synthase II: RB2501_07540.
6. 3-Oxohexanoyl-[acp] <=> (3R)-3-Hydroxyhexanoyl-[acyl-carrier protein]. (3R)-3-Hydroxyhexanoyl-[acyl-carrier protein] + NADP+ <=> 3-Oxohexanoyl-[acp] + NADPH + H+ (R04953, EC 1.1.1.100). Catalysed by 3-oxoacyl-[acyl-carrier protein] reductase: RB2501_15174, RB2501_09760, RB2501_13354, RB2501_14884.
7. (3R)-3-Hydroxyhexanoyl-[acyl-carrier protein] <=> trans-Hex-2-enoyl-[acp]. (3R)-3-Hydroxyhexanoyl-[acyl-carrier protein] <=> trans-Hex-2-enoyl-[acp] + H2O (R04954, EC 4.2.1.59). Catalysed by 3-hydroxyacyl-[acyl-carrier-protein] dehydratase: RB2501_14729; UDP-3-O-[3-hydroxymyristoyl] N-acetylglucosamine deacetylase / 3-hydroxyacyl-[acyl-carrier-protein] dehydratase: RB2501_15199.
8. trans-Hex-2-enoyl-[acp] <=> Hexanoyl-[acp]. Hexanoyl-[acp] + NAD+ <=> trans-Hex-2-enoyl-[acp] + NADH + H+ (R04955, EC 1.3.1.9). Catalysed by enoyl-[acyl-carrier protein] reductase I: RB2501_16004; enoyl-[acyl-carrier protein] reductase II: RB2501_12557. Alternatively: Hexanoyl-[acp] + NADP+ <=> trans-Hex-2-enoyl-[acp] + NADPH + H+ (R04956, EC 1.3.1.10, 1.3.1.104). Catalysed by enoyl-[acyl-carrier protein] reductase I: RB2501_16004; enoyl-[acyl-carrier protein] reductase III: RB2501_14724.
9. Hexanoyl-[acp] + Malonyl-[acyl-carrier protein] => 3-Oxooctanoyl-[acp]. Hexanoyl-[acp] + Malonyl-[acyl-carrier protein] <=> 3-Oxooctanoyl-[acp] + CO2 + Acyl-carrier protein (R04957, EC 2.3.1.179, 2.3.1.41). Catalysed by 3-oxoacyl-[acyl-carrier-protein] synthase I: RB2501_14734; 3-oxoacyl-[acyl-carrier-protein] synthase II: RB2501_07540.
10. 3-Oxooctanoyl-[acp] <=> (3R)-3-Hydroxyoctanoyl-[acyl-carrier protein]. (3R)-3-Hydroxyoctanoyl-[acyl-carrier protein] + NADP+ <=> 3-Oxooctanoyl-[acp] + NADPH + H+ (R04536, EC 1.1.1.100). Catalysed by 3-oxoacyl-[acyl-carrier protein] reductase: RB2501_15174, RB2501_09760, RB2501_13354, RB2501_14884.
11. (3R)-3-Hydroxyoctanoyl-[acyl-carrier protein] <=> trans-Oct-2-enoyl-[acp]. (3R)-3-Hydroxyoctanoyl-[acyl-carrier protein] <=> trans-Oct-2-enoyl-[acp] + H2O (R04537, EC 4.2.1.59). Catalysed by 3-hydroxyacyl-[acyl-carrier-protein] dehydratase: RB2501_14729; UDP-3-O-[3-hydroxymyristoyl] N-acetylglucosamine deacetylase / 3-hydroxyacyl-[acyl-carrier-protein] dehydratase: RB2501_15199.
12. trans-Oct-2-enoyl-[acp] <=> Octanoyl-[acp]. Octanoyl-[acp] + NAD+ <=> trans-Oct-2-enoyl-[acp] + NADH + H+ (R04958, EC 1.3.1.9). Catalysed by enoyl-[acyl-carrier protein] reductase I: RB2501_16004; enoyl-[acyl-carrier protein] reductase II: RB2501_12557. Alternatively: Octanoyl-[acp] + NADP+ <=> trans-Oct-2-enoyl-[acp] + NADPH + H+ (R04959, EC 1.3.1.10, 1.3.1.104). Catalysed by enoyl-[acyl-carrier protein] reductase I: RB2501_16004; enoyl-[acyl-carrier protein] reductase III: RB2501_14724.
13. Octanoyl-[acp] + Malonyl-[acyl-carrier protein] => 3-Oxodecanoyl-[acp]. Octanoyl-[acp] + Malonyl-[acyl-carrier protein] <=> 3-Oxodecanoyl-[acp] + CO2 + Acyl-carrier protein (R04960, EC 2.3.1.179, 2.3.1.41). Catalysed by 3-oxoacyl-[acyl-carrier-protein] synthase I: RB2501_14734; 3-oxoacyl-[acyl-carrier-protein] synthase II: RB2501_07540.
14. 3-Oxodecanoyl-[acp] <=> (3R)-3-Hydroxydecanoyl-[acyl-carrier protein]. (3R)-3-Hydroxydecanoyl-[acyl-carrier protein] + NADP+ <=> 3-Oxodecanoyl-[acp] + NADPH (R04534, EC 1.1.1.100). Catalysed by 3-oxoacyl-[acyl-carrier protein] reductase: RB2501_15174, RB2501_09760, RB2501_13354, RB2501_14884.
15. (3R)-3-Hydroxydecanoyl-[acyl-carrier protein] <=> trans-Dec-2-enoyl-[acp]. (3R)-3-Hydroxydecanoyl-[acyl-carrier protein] <=> trans-Dec-2-enoyl-[acp] + H2O (R04535, EC 4.2.1.59). Catalysed by 3-hydroxyacyl-[acyl-carrier-protein] dehydratase: RB2501_14729; UDP-3-O-[3-hydroxymyristoyl] N-acetylglucosamine deacetylase / 3-hydroxyacyl-[acyl-carrier-protein] dehydratase: RB2501_15199.
16. trans-Dec-2-enoyl-[acp] <=> Decanoyl-[acp]. Decanoyl-[acp] + NAD+ <=> trans-Dec-2-enoyl-[acp] + NADH + H+ (R04961, EC 1.3.1.9). Catalysed by enoyl-[acyl-carrier protein] reductase I: RB2501_16004; enoyl-[acyl-carrier protein] reductase II: RB2501_12557. Alternatively: Decanoyl-[acp] + NADP+ <=> trans-Dec-2-enoyl-[acp] + NADPH + H+ (R04962, EC 1.3.1.10, 1.3.1.104). Catalysed by enoyl-[acyl-carrier protein] reductase I: RB2501_16004; enoyl-[acyl-carrier protein] reductase III: RB2501_14724.
17. Decanoyl-[acp] + Malonyl-[acyl-carrier protein] => 3-Oxododecanoyl-[acp]. Decanoyl-[acp] + Malonyl-[acyl-carrier protein] <=> 3-Oxododecanoyl-[acp] + CO2 + Acyl-carrier protein (R04963, EC 2.3.1.179, 2.3.1.41). Catalysed by 3-oxoacyl-[acyl-carrier-protein] synthase I: RB2501_14734; 3-oxoacyl-[acyl-carrier-protein] synthase II: RB2501_07540.
18. 3-Oxododecanoyl-[acp] <=> (3R)-3-Hydroxydodecanoyl-[acyl-carrier protein]. (3R)-3-Hydroxydodecanoyl-[acyl-carrier protein] + NADP+ <=> 3-Oxododecanoyl-[acp] + NADPH + H+ (R04964, EC 1.1.1.100). Catalysed by 3-oxoacyl-[acyl-carrier protein] reductase: RB2501_15174, RB2501_09760, RB2501_13354, RB2501_14884.
19. (3R)-3-Hydroxydodecanoyl-[acyl-carrier protein] <=> trans-Dodec-2-enoyl-[acp]. (3R)-3-Hydroxydodecanoyl-[acyl-carrier protein] <=> trans-Dodec-2-enoyl-[acp] + H2O (R04965, EC 4.2.1.59). Catalysed by 3-hydroxyacyl-[acyl-carrier-protein] dehydratase: RB2501_14729; UDP-3-O-[3-hydroxymyristoyl] N-acetylglucosamine deacetylase / 3-hydroxyacyl-[acyl-carrier-protein] dehydratase: RB2501_15199.
20. trans-Dodec-2-enoyl-[acp] <=> Dodecanoyl-[acyl-carrier protein]. Dodecanoyl-[acyl-carrier protein] + NAD+ <=> trans-Dodec-2-enoyl-[acp] + NADH + H+ (R04724, EC 1.3.1.9). Catalysed by enoyl-[acyl-carrier protein] reductase I: RB2501_16004; enoyl-[acyl-carrier protein] reductase II: RB2501_12557. Alternatively: Dodecanoyl-[acyl-carrier protein] + NADP+ <=> trans-Dodec-2-enoyl-[acp] + NADPH + H+ (R04725, EC 1.3.1.10, 1.3.1.104). Catalysed by enoyl-[acyl-carrier protein] reductase I: RB2501_16004; enoyl-[acyl-carrier protein] reductase III: RB2501_14724.
21. Dodecanoyl-[acyl-carrier protein] + Malonyl-[acyl-carrier protein] => 3-Oxotetradecanoyl-[acp]. Dodecanoyl-[acyl-carrier protein] + Malonyl-[acyl-carrier protein] <=> 3-Oxotetradecanoyl-[acp] + CO2 + Acyl-carrier protein (R04726, EC 2.3.1.179, 2.3.1.41). Catalysed by 3-oxoacyl-[acyl-carrier-protein] synthase I: RB2501_14734; 3-oxoacyl-[acyl-carrier-protein] synthase II: RB2501_07540.
22. 3-Oxotetradecanoyl-[acp] <=> (3R)-3-Hydroxytetradecanoyl-[acyl-carrier protein]. (3R)-3-Hydroxytetradecanoyl-[acyl-carrier protein] + NADP+ <=> 3-Oxotetradecanoyl-[acp] + NADPH + H+ (R04566, EC 1.1.1.100). Catalysed by 3-oxoacyl-[acyl-carrier protein] reductase: RB2501_15174, RB2501_09760, RB2501_13354, RB2501_14884.
23. (3R)-3-Hydroxytetradecanoyl-[acyl-carrier protein] <=> trans-Tetradec-2-enoyl-[acp]. (3R)-3-Hydroxytetradecanoyl-[acyl-carrier protein] <=> trans-Tetradec-2-enoyl-[acp] + H2O (R04568, EC 4.2.1.59). Catalysed by 3-hydroxyacyl-[acyl-carrier-protein] dehydratase: RB2501_14729; UDP-3-O-[3-hydroxymyristoyl] N-acetylglucosamine deacetylase / 3-hydroxyacyl-[acyl-carrier-protein] dehydratase: RB2501_15199.
24. trans-Tetradec-2-enoyl-[acp] <=> Tetradecanoyl-[acp]. Tetradecanoyl-[acp] + NAD+ <=> trans-Tetradec-2-enoyl-[acp] + NADH + H+ (R04966, EC 1.3.1.9). Catalysed by enoyl-[acyl-carrier protein] reductase I: RB2501_16004; enoyl-[acyl-carrier protein] reductase II: RB2501_12557. Alternatively: Tetradecanoyl-[acp] + NADP+ <=> trans-Tetradec-2-enoyl-[acp] + NADPH + H+ (R04967, EC 1.3.1.10, 1.3.1.104). Catalysed by enoyl-[acyl-carrier protein] reductase I: RB2501_16004; enoyl-[acyl-carrier protein] reductase III: RB2501_14724.
25. Tetradecanoyl-[acp] + Malonyl-[acyl-carrier protein] => 3-Oxohexadecanoyl-[acp]. Tetradecanoyl-[acp] + Malonyl-[acyl-carrier protein] <=> 3-Oxohexadecanoyl-[acp] + CO2 + Acyl-carrier protein (R04968, EC 2.3.1.179, 2.3.1.41). Catalysed by 3-oxoacyl-[acyl-carrier-protein] synthase I: RB2501_14734; 3-oxoacyl-[acyl-carrier-protein] synthase II: RB2501_07540.
26. 3-Oxohexadecanoyl-[acp] <=> (3R)-3-Hydroxypalmitoyl-[acyl-carrier protein]. (3R)-3-Hydroxypalmitoyl-[acyl-carrier protein] + NADP+ <=> 3-Oxohexadecanoyl-[acp] + NADPH + H+ (R04543, EC 1.1.1.100). Catalysed by 3-oxoacyl-[acyl-carrier protein] reductase: RB2501_15174, RB2501_09760, RB2501_13354, RB2501_14884.
27. (3R)-3-Hydroxypalmitoyl-[acyl-carrier protein] <=> trans-Hexadec-2-enoyl-[acp]. (3R)-3-Hydroxypalmitoyl-[acyl-carrier protein] <=> trans-Hexadec-2-enoyl-[acp] + H2O (R04544, EC 4.2.1.59). Catalysed by 3-hydroxyacyl-[acyl-carrier-protein] dehydratase: RB2501_14729; UDP-3-O-[3-hydroxymyristoyl] N-acetylglucosamine deacetylase / 3-hydroxyacyl-[acyl-carrier-protein] dehydratase: RB2501_15199.
28. trans-Hexadec-2-enoyl-[acp] <=> Hexadecanoyl-[acp]. Hexadecanoyl-[acp] + NAD+ <=> trans-Hexadec-2-enoyl-[acp] + NADH + H+ (R04969, EC 1.3.1.9). Catalysed by enoyl-[acyl-carrier protein] reductase I: RB2501_16004; enoyl-[acyl-carrier protein] reductase II: RB2501_12557. Alternatively: Hexadecanoyl-[acp] + NADP+ <=> trans-Hexadec-2-enoyl-[acp] + NADPH + H+ (R04970, EC 1.3.1.10, 1.3.1.104). Catalysed by enoyl-[acyl-carrier protein] reductase I: RB2501_16004; enoyl-[acyl-carrier protein] reductase III: RB2501_14724.

Fatty acid biosynthesis, initiation (module M00082, complete in this genome)
1. Acetyl-CoA <=> Malonyl-CoA. ATP + Acetyl-CoA + HCO3- <=> ADP + Orthophosphate + Malonyl-CoA (R00742, EC 6.4.1.2). Catalysed by acetyl-CoA carboxylase, biotin carboxylase subunit: RB2501_07370; acetyl-CoA carboxylase carboxyl transferase subunit alpha: RB2501_12367; acetyl-CoA carboxylase carboxyl transferase subunit beta: RB2501_02715; acetyl-CoA carboxylase biotin carboxyl carrier protein: RB2501_07365.
2. Malonyl-CoA => Malonyl-[acyl-carrier protein]. Malonyl-CoA + Acyl-carrier protein <=> CoA + Malonyl-[acyl-carrier protein] (R01626, EC 2.3.1.39). Catalysed by [acyl-carrier-protein] S-malonyltransferase: RB2501_03430.
3. From the substrate of step 1: Acetyl-CoA => Acetyl-[acyl-carrier protein]. Reaction R01624. No gene is listed for this step.
4. Acetyl-[acyl-carrier protein] + Malonyl-[acyl-carrier protein] => Acetoacetyl-[acp]. Reaction R04355 (RB2501_14734, RB2501_07540), as in step 1 of module M00083.
* Alternative to steps 3-4: Acetyl-CoA + Malonyl-[acyl-carrier protein] => Acetoacetyl-[acp]. Acetyl-CoA + Malonyl-[acyl-carrier protein] <=> Acetoacetyl-[acp] + CoA + CO2 (R10707, EC 2.3.1.180). Catalysed by 3-oxoacyl-[acyl-carrier-protein] synthase III: RB2501_06125, RB2501_07360, RB2501_01900.

Further reactions
* Hexadecanoic acid => Palmitoyl-CoA. ATP + Hexadecanoic acid + CoA <=> AMP + Palmitoyl-CoA + Diphosphate (R01280, EC 6.2.1.3). Catalysed by long-chain-fatty-acid---CoA ligase: RB2501_00401.
* Acyl-[acyl-carrier protein] + Malonyl-[acyl-carrier protein] => 3-Oxoacyl-[acyl-carrier protein]. Acyl-[acyl-carrier protein] + Malonyl-[acyl-carrier protein] <=> 3-Oxoacyl-[acyl-carrier protein] + CO2 + Acyl-carrier protein (R02768, EC 2.3.1.179, 2.3.1.41). Catalysed by 3-oxoacyl-[acyl-carrier-protein] synthase I: RB2501_14734; 3-oxoacyl-[acyl-carrier-protein] synthase II: RB2501_07540.
* 3-Oxoacyl-[acyl-carrier protein] <=> (3R)-3-Hydroxyacyl-[acyl-carrier protein]. (3R)-3-Hydroxyacyl-[acyl-carrier protein] + NADP+ <=> 3-Oxoacyl-[acyl-carrier protein] + NADPH + H+ (R02767, EC 1.1.1.100). Catalysed by 3-oxoacyl-[acyl-carrier protein] reductase: RB2501_15174, RB2501_09760, RB2501_13354, RB2501_14884.
* (3R)-3-Hydroxyacyl-[acyl-carrier protein] <=> trans-2,3-Dehydroacyl-[acyl-carrier protein]. (3R)-3-Hydroxyacyl-[acyl-carrier protein] <=> trans-2,3-Dehydroacyl-[acyl-carrier protein] + H2O (R10208, EC 4.2.1.59). Catalysed by 3-hydroxyacyl-[acyl-carrier-protein] dehydratase: RB2501_14729; UDP-3-O-[3-hydroxymyristoyl] N-acetylglucosamine deacetylase / 3-hydroxyacyl-[acyl-carrier-protein] dehydratase: RB2501_15199.
* trans-2,3-Dehydroacyl-[acyl-carrier protein] <=> Acyl-[acyl-carrier protein]. Acyl-[acyl-carrier protein] + NAD+ <=> trans-2,3-Dehydroacyl-[acyl-carrier protein] + NADH + H+ (R01403, EC 1.3.1.9). Catalysed by enoyl-[acyl-carrier protein] reductase I: RB2501_16004; enoyl-[acyl-carrier protein] reductase II: RB2501_12557.
* trans-2,3-Dehydroacyl-[acyl-carrier protein] <=> Acyl-[acyl-carrier protein]. Acyl-[acyl-carrier protein] + NADP+ <=> trans-2,3-Dehydroacyl-[acyl-carrier protein] + NADPH + H+ (R01404, EC 1.3.1.10, 1.3.1.104). Catalysed by enoyl-[acyl-carrier protein] reductase I: RB2501_16004; enoyl-[acyl-carrier protein] reductase III: RB2501_14724.
* Hexadecanoyl-[acp] + Malonyl-[acyl-carrier protein] => 3-Oxostearoyl-[acp]. Hexadecanoyl-[acp] + Malonyl-[acyl-carrier protein] <=> 3-Oxostearoyl-[acp] + Acyl-carrier protein + CO2 (R07762, EC 2.3.1.179, 2.3.1.41). Catalysed by 3-oxoacyl-[acyl-carrier-protein] synthase I: RB2501_14734; 3-oxoacyl-[acyl-carrier-protein] synthase II: RB2501_07540.
* 3-Oxostearoyl-[acp] <=> (3R)-3-Hydroxyoctadecanoyl-[acyl-carrier protein]. 3-Oxostearoyl-[acp] + NADPH + H+ <=> (3R)-3-Hydroxyoctadecanoyl-[acyl-carrier protein] + NADP+ (R07763, EC 1.1.1.100). Catalysed by 3-oxoacyl-[acyl-carrier protein] reductase: RB2501_15174, RB2501_09760, RB2501_13354, RB2501_14884.
* (3R)-3-Hydroxyoctadecanoyl-[acyl-carrier protein] <=> (2E)-Octadecenoyl-[acp]. (3R)-3-Hydroxyoctadecanoyl-[acyl-carrier protein] <=> (2E)-Octadecenoyl-[acp] + H2O (R07764, EC 2.3.1.-, 4.2.1.-). Catalysed by 3-hydroxyacyl-[acyl-carrier-protein] dehydratase: RB2501_14729.
* (2E)-Octadecenoyl-[acp] <=> Octadecanoyl-[acyl-carrier protein]. (2E)-Octadecenoyl-[acp] + NADH + H+ <=> Octadecanoyl-[acyl-carrier protein] + NAD+ (R07765, EC 1.3.1.9). Catalysed by enoyl-[acyl-carrier protein] reductase I: RB2501_16004; enoyl-[acyl-carrier protein] reductase II: RB2501_12557.
* Long-chain fatty acid => Long-chain acyl-CoA. ATP + Long-chain fatty acid + CoA <=> AMP + Diphosphate + Long-chain acyl-CoA (R00390, EC 6.2.1.3). Catalysed by long-chain-fatty-acid---CoA ligase: RB2501_00401.
* Malonate => Malonyl-CoA. ATP + Malonate + CoA <=> AMP + Diphosphate + Malonyl-CoA (R12300, EC 6.2.1.76, 6.2.1.-). Catalysed by malonyl-CoA/methylmalonyl-CoA synthetase: RB2501_09090.

Other genes on the map
* RB2501_14739: acyl carrier protein [K02078]
* RB2501_07535: acyl carrier protein [K02078]

Modules complete in this genome
* beta-Oxidation, acyl-CoA synthesis (M00086)
* Fatty acid biosynthesis, initiation (M00082)
* Fatty acid biosynthesis, elongation (M00083)
